AGORA2 Prevotella intermedia 17: Reactions with no subsystem
Organism: Prevotella intermedia 17
1 reaction.

1. biomass296
   0.0030965 10-Formyltetrahydrofolate + 0.0030965 2-Demethylmenaquinone 8 + 0.0030965 5-Methyltetrahydrofolate + 0.0030965 acyl carrier protein + 0.025011 Peptidoglycan polymer (n subunits) + 0.0030965 Adenosylcobalamin + 0.42793 L-alanine + 0.0030965 S-Adenosyl-L-methionine + 0.2467 L-arginine + 0.20083 L-asparagine + 0.20083 L-aspartate + 40.1102 ATP + 0.0030965 calcium(2+) + 0.0030965 Chloride + 0.010648 cardiolipin (tetraoctadecanoyl, n-C18:0) + 0.010648 cardiolipin (14-methyl-hexadecanoyl, anteiso-C17) + 0.010648 cardiolipin (15-methyl-hexadecanoyl, iso-C17) + 0.0030965 CoA + 0.0030965 Co2+ + 0.025011 core oligosaccharide lipid A + 0.084104 CTP + 0.0030965 Cu2+ + 0.076146 L-cysteine + 0.018112 dATP + 0.013932 dCTP + 0.013932 dGTP + DNA replication + 0.02504 dTDP-L-rhamnose + 0.018112 dTTP + 0.0030965 FAD + 0.0030965 Fe2+ + 0.0030965 Fe3+ + 0.21909 L-glutamine + 0.21909 L-glutamate + 0.50987 Glycine + 0.0030965 Reduced glutathione + 0.13541 GTP + 35.5403 H2O + 0.079264 L-histidine + 0.2418 L-isoleucine + 0.0030965 potassium + 0.02504 KDO(2)-lipid IV(A) with laurate + 0.37539 L-leucine + 0.28544 L-lysine + 0.1278 L-methionine + 0.0030965 magnesium + 0.0030965 Mn2+ + 0.0030965 Menaquinone 8 + 0.0030965 NAD+ + 0.0030965 NADP+ + 0.010648 phosphatidylethanolamine (dioctadecanoyl, n-C18:0) + 0.010648 Phosphatidylethanolamine (14-methyl-hexadecanoyl, anteiso-C17) + 0.010648 Phosphatidylethanolamine (15-methyl-hexadecanoyl, iso-C17) + 0.010648 Phosphatidylglycerol (dioctadecanoyl, n-C18:0) + 0.010648 Phosphatidylglycerol (14-methyl-hexadecanoyl, anteiso-C17) + 0.010648 Phosphatidylglycerol (15-methyl-hexadecanoyl, iso-C17) + 0.15452 L-phenylalanine + 0.0030965 Protoheme + 0.18435 L-proline + Protein biosynthesis + 0.0030965 Putrescine + 0.0030965 Pyridoxal 5-phosphate + 0.0030965 Ubiquinone-8 + 0.0030965 Riboflavin + RNA transcription + 0.17946 L-serine + 0.0030965 Siroheme + 0.0030965 sulfate + 0.0030965 Spermidine + 0.0030965 5,6,7,8-Tetrahydrofolate + 0.0030965 Thiamine diphosphate + 0.21107 L-threonine + 0.047202 L-tryptophan + 0.12068 L-tyrosine + 0.025011 Undecaprenyl diphosphate + 0.090832 UTP + 0.35223 L-valine + 0.0030965 Zinc -> 0.025011 Peptidoglycan polymer (n-1 subunits) + 40 ADP + 0.0030965 apoprotein + Produced biomass + 0.0030965 Cobinamide + 0.0030965 5,6-Dimethylbenzimidazole + 40 H+ + 39.9969 phosphate + 0.48461 Diphosphate  (cytoplasm)